Psychrobacter_glaciei_A27_bc71_testmultiplegenomes (TheMEMOLab/SalmonMicrobialGenomeAtlas_SMGA): Vitamin B12 metabolism
Organism: Psychrobacter glaciei
12 reactions and 7 genes.

- ATP + Cobinamide + H+ <=> Adenosyl cobinamide + triphosphate(5-) in the cytosol. Cobinamide adenyltransferase (EC 2.5.1.17), encoded by Psychrobacter_glaciei_A27_bc71__testmultiplegenomes.RAST.CDS.1417 or Psychrobacter_glaciei_A27_bc71__testmultiplegenomes.RAST.CDS.1284.
- Adenosyl cobinamide + ATP => Adenosyl cobinamide phosphate + ADP + H+ in the cytosol. Adenosyl cobinamide kinase (EC 2.7.1.156), no gene assigned.
- Adenosyl cobinamide phosphate + GTP + H+ => Adenosine-GDP-cobinamide + Diphosphate in the cytosol. Adenosyl cobinamide phosphate guanyltransferase (EC 2.7.7.62), no gene assigned.
- Adenosine-GDP-cobinamide + N1-(alpha-D-ribosyl)-5,6-dimethylbenzimidazole => Adenosylcobalamin + GMP + H+ in the cytosol. Adenosylcobalamin 5-phosphate synthase (EC 2.7.8.26), no gene assigned.
- ATP + Cob(I)alamin + H+ <=> Adenosylcobalamin + triphosphate(5-) in the cytosol. cob(I)alamin adenosyltransferase (EC 2.5.1.17), encoded by Psychrobacter_glaciei_A27_bc71__testmultiplegenomes.RAST.CDS.1417 or Psychrobacter_glaciei_A27_bc71__testmultiplegenomes.RAST.CDS.1284.
- 2 S-Adenosyl-L-methionine + Coproporphyrinogen III => 2 CO2 + 2 5-Deoxyadenosine + 2 L-methionine + Protoporphyrinogen IX in the cytosol. Oxygen Independent coproporphyrinogen-III oxidase (EC 1.3.98.3, 1.3.99.22), encoded by Psychrobacter_glaciei_A27_bc71__testmultiplegenomes.RAST.CDS.117 or Psychrobacter_glaciei_A27_bc71__testmultiplegenomes.RAST.CDS.118.
- ATP + Cob(I)yrinate a,c diamide + H+ => Adenosyl cobyrinate diamide + triphosphate(5-) in the cytosol. cob(I)yrinic acid a,c-diamide adenosyltransferase (EC 2.5.1.17), encoded by Psychrobacter_glaciei_A27_bc71__testmultiplegenomes.RAST.CDS.1417 or Psychrobacter_glaciei_A27_bc71__testmultiplegenomes.RAST.CDS.1284.
- N1-(5-Phospho-alpha-D-ribosyl)-5,6-dimethylbenzimidazole + H2O => phosphate + N1-(alpha-D-ribosyl)-5,6-dimethylbenzimidazole in the cytosol. alpha-ribazole 5-phosphate phosphatase (EC 3.1.3.73), encoded by Psychrobacter_glaciei_A27_bc71__testmultiplegenomes.RAST.CDS.1350.
- S-Adenosyl-L-methionine + Uroporphyrinogen III <=> S-Adenosyl-L-homocysteine + H+ + Precorrin 1 in the cytosol. S adenosyl L methionine uroporphyrinogen III C methyltransferase, encoded by Psychrobacter_glaciei_A27_bc71__testmultiplegenomes.RAST.CDS.1632 or Psychrobacter_glaciei_A27_bc71__testmultiplegenomes.RAST.CDS.1837.
- S-Adenosyl-L-methionine + Precorrin 1 <=> S-Adenosyl-L-homocysteine + dihydrosirohydrochlorin in the cytosol. S adenosyl L methionine precorrin 1 C methyltransferase, encoded by Psychrobacter_glaciei_A27_bc71__testmultiplegenomes.RAST.CDS.1837 or Psychrobacter_glaciei_A27_bc71__testmultiplegenomes.RAST.CDS.1632.
- dihydrosirohydrochlorin + NAD+ => H+ + NADH + sirohydrochlorin in the cytosol. sirohydrochlorin dehydrogenase (NAD) (EC 1.3.1.76), encoded by Psychrobacter_glaciei_A27_bc71__testmultiplegenomes.RAST.CDS.1837.
- Fe2+ + sirohydrochlorin => 3 H+ + Siroheme in the cytosol. sirohydrochlorin ferrochelatase (EC 4.99.1.4), encoded by Psychrobacter_glaciei_A27_bc71__testmultiplegenomes.RAST.CDS.1837.

Genes: Psychrobacter_glaciei_A27_bc71__testmultiplegenomes.RAST.CDS.1417, Psychrobacter_glaciei_A27_bc71__testmultiplegenomes.RAST.CDS.1284, Psychrobacter_glaciei_A27_bc71__testmultiplegenomes.RAST.CDS.117, Psychrobacter_glaciei_A27_bc71__testmultiplegenomes.RAST.CDS.118, Psychrobacter_glaciei_A27_bc71__testmultiplegenomes.RAST.CDS.1837, Psychrobacter_glaciei_A27_bc71__testmultiplegenomes.RAST.CDS.1632, Psychrobacter_glaciei_A27_bc71__testmultiplegenomes.RAST.CDS.1350